Entner-Doudoroff pathway in Providencia stuartii MRSN 2154

Genome GCF_000259175.1 (Gammaproteobacteria); 1 of 1 orthologous groups present.

- Eda, 2-keto-3-deoxy-6-phosphogluconate aldolase (COG0800; EC 4.1.2.14): S70_RS08290 (WP_004925885.1, 213 aa), S70_RS18055 (WP_014658082.1, 205 aa)
